Multi-process regulation > UPR (Unfolded Protein Response) signalling > S1P/S2P-bZIP17/28 pathway > transcription factor protease (S2P)
Setaria italica, MapMan bin assignment (PLAZA 5.0)

Identifier: 27.11.2.2
Parent bin: Multi-process regulation > UPR (Unfolded Protein Response) signalling > S1P/S2P-bZIP17/28 pathway

Genes assigned to this bin (1):
- Seita.5G247800
